A KEGG organism pathway
Organism: Aciduliprofundum boonei (Prokaryotes > Archaea > Thermoplasmatota > Aciduliprofundum)
Derived from the reference map by orthology, which does not show that the pathway is active here.

[Reaction sequence 1]
(1) L-Aspartate => Iminoaspartate. L-Aspartate + NAD+ <=> Iminoaspartate + NADH + H+ (R07410, EC 1.4.1.21). Catalysed by aspartate dehydrogenase: Aboo_0362. Alternatively: L-Aspartate + NADP+ <=> Iminoaspartate + NADPH + H+ (R07407, EC 1.4.1.21). Catalysed by aspartate dehydrogenase: Aboo_0362.
(2) Iminoaspartate => Quinolinate. Quinolinate + 2 H2O + Orthophosphate <=> Iminoaspartate + Glycerone phosphate (R04292, EC 2.5.1.72). Catalysed by quinolinate synthase: Aboo_0361.
(3) Quinolinate => Nicotinate D-ribonucleotide. Nicotinate D-ribonucleotide + Diphosphate + CO2 <=> Quinolinate + 5-Phospho-alpha-D-ribose 1-diphosphate (R03348, EC 2.4.2.19). Catalysed by nicotinate-nucleotide pyrophosphorylase (carboxylating): Aboo_0360.
(4) Nicotinate D-ribonucleotide <=> Deamino-NAD+. ATP + Nicotinate D-ribonucleotide <=> Diphosphate + Deamino-NAD+ (R03005, EC 2.7.7.1). Catalysed by nicotinamide-nucleotide adenylyltransferase: Aboo_0834.
(5) Deamino-NAD+ => NAD+. ATP + Deamino-NAD+ + Ammonia <=> AMP + Diphosphate + NAD+ (R00189, EC 6.3.1.5). Catalysed by NAD+ synthase: Aboo_1173.

[Further reactions]
  Nicotinate D-ribonucleotide <=> Nicotinate. Nicotinate D-ribonucleotide + Diphosphate + ADP + Orthophosphate <=> Nicotinate + 5-Phospho-alpha-D-ribose 1-diphosphate + ATP + H2O + H+ (R01724, EC 6.3.4.21). Catalysed by nicotinate phosphoribosyltransferase: Aboo_1313.
  Nicotinamide D-ribonucleotide <=> NAD+. ATP + Nicotinamide D-ribonucleotide <=> Diphosphate + NAD+ (R00137, EC 2.7.7.1). Catalysed by nicotinamide-nucleotide adenylyltransferase: Aboo_0834.
  NAD+ => NADP+. ATP + NAD+ <=> ADP + NADP+ (R00104, EC 2.7.1.23). Catalysed by NAD+ kinase: Aboo_0078.
  NAD+ => Nicotinamide. NAD+ + Histone N6-acetyl-L-lysine + H2O <=> Nicotinamide + Histone-L-lysine + O-Acetyl-ADP-ribose + H+ (R10633, EC 2.3.1.286). Catalysed by NAD-dependent protein deacetylase/lipoamidase: Aboo_0202.
  NAD+ => Nicotinamide. NAD+ + Protein N6-acetyl-L-lysine + H2O <=> Nicotinamide + Protein lysine + O-Acetyl-ADP-ribose + H+ (R10634, EC 2.3.1.286). Catalysed by NAD-dependent protein deacetylase/lipoamidase: Aboo_0202.
  Nicotinamide D-ribonucleotide => Nicotinate D-ribonucleotide. Nicotinamide D-ribonucleotide + H2O <=> Nicotinate D-ribonucleotide + Ammonia (R02322, EC 3.5.1.42). Catalysed by nicotinamide-nucleotide amidase: Aboo_0833.

Name of this pathway: Nicotinate and nicotinamide metabolism - Aciduliprofundum boonei
KEGG pathway abi00760
Class: Metabolism > Metabolism of cofactors and vitamins
